EMBL GEMs Runella limosa DSM 17973: Lysine metabolism
Organism: Runella limosa DSM 17973
16 reactions and 9 genes.
The model file names no subsystems; reactions are grouped by the subsystem or pathway that their identifiers have in BiGG, VMH, KEGG or MetaCyc, so a group may be only a fragment of its pathway.

1. Lysine oxygenase (LYSMO), EC 1.13.12.2
   L-Lysine + O2 -> CO2 + H+ + H2O + 5-Aminopentanamide  (cytosol)
   Genes: WP_028523187.1

2. APENTAMAH, EC 3.5.1.30
   H2O + 5-Aminopentanamide -> 5-Aminopentanoate + Ammonia  (cytosol)
   Genes: WP_028527142.1

3. 5-aminopentanoate:2-oxoglutarate aminotransferase (APTNAT), EC 2.6.1.48
   2-Oxoglutarate + 5-Aminopentanoate <-> L-Glutamate + 5-Oxopentanoate  (cytosol)

4. 2 aminoadipate transaminase (AATA), EC 2.6.1.39
   L-Glutamate + 2 Oxoadipate <-> 2-Oxoglutarate + L 2 Aminoadipate  (cytosol)

5. D Lysine2 oxoglutarate aminotransferase (DLYSOXGAT)
   2-Oxoglutarate + D-Lysine <-> D-Glutamate + 6-Amino-2-oxohexanoate  (cytosol)

6. PPD2CSPp spontaneous cyclization reaction (AOXHEXCYCL)
   6-Amino-2-oxohexanoate <-> H2O + Delta1-Piperideine-2-carboxylate  (cytosol)

7. L PipecolateNADP 2 oxidoreductase (1PPDCRc), EC 1.5.1.21
   H+ + Nicotinamide adenine dinucleotide phosphate - reduced + Delta1-Piperideine-2-carboxylate -> Nicotinamide adenine dinucleotide phosphate + L-Pipecolate  (cytosol)

8. L Pipecolateoxygen 1 6 oxidoreductase (LPCOXc), EC 1.5.3.7
   O2 + L-Pipecolate -> H+ + Hydrogen peroxide + 2,3,4,5-Tetrahydropyridine-2-carboxylate  (cytosol)

9. AAPSAS (AADSACYCL), EC 1.2.1.31, 1.4.1.18
   H+ + H2O + 2,3,4,5-Tetrahydropyridine-2-carboxylate <-> L 2 Aminoadipate 6 semialdehyde  (cytosol)

10. L-aminoadipate-semialdehyde dehydrogenase (NADH) (AASAD3), EC 1.2.1.31
   H2O + Nicotinamide adenine dinucleotide + L 2 Aminoadipate 6 semialdehyde -> 2 H+ + Nicotinamide adenine dinucleotide - reduced + L 2 Aminoadipate  (cytosol)
   Genes: WP_028522192.1

11. Glutarate-semialdehyde:NAD+ oxidoreductase (OXPTNDH), EC 1.2.1.20
   H2O + Nicotinamide adenine dinucleotide + 5-Oxopentanoate -> 2 H+ + Nicotinamide adenine dinucleotide - reduced + Glutarate  (cytosol)
   Genes: WP_028522167.1 or WP_028526727.1

12. Glutaryl-CoA synthetase (GLCOAS), EC 6.2.1.6
   ATP + Coenzyme A + Glutarate -> ADP + Phosphate + Glutaryl-CoA  (cytosol)
   Genes: WP_028525217.1

13. Glutaryl-CoA dehydrogenase (citosol) (GLUTCOADHc), EC 1.3.99.7
   Flavin adenine dinucleotide oxidized + H+ + Glutaryl-CoA -> Crotonoyl-CoA + CO2 + Flavin adenine dinucleotide reduced  (cytosol)
   Genes: WP_028525535.1

14. Lysine racemase (LYSRC), EC 5.1.1.9
   L-Lysine <-> D-Lysine  (cytosol)

15. 2 Oxoadipatelipoamde 2 oxidoreductase decarboxylating and acceptor succinylating (OXOADLR), EC 1.2.4.2
   H+ + 2 Oxoadipate + Lipoamide -> CO2 + S-Glutaryldihydrolipoamide  (cytosol)
   Genes: WP_028524201.1

16. Glutaryl CoAdihydrolipoamide S succinyltransferase (GLCOASYNT), EC 2.3.1.61
   Coenzyme A + S-Glutaryldihydrolipoamide -> Dihydrolipoamide + Glutaryl-CoA  (cytosol)
   Genes: WP_028524200.1